Organism: Ostreococcus lucimarinus
Source: MapMan bin assignment (Mercator4 X4, Ensembl Plants 39)

Genes assigned to this bin (1):
- OSTLU_10668 (hypothetical protein)

MapMan bin: Photosynthesis > photophosphorylation > cytochrome b6/f complex > assembly > CCB cytochrome b6 maturation system (system IV) > CCB3 component
Identifier: 1.1.2.9.1.3
Parent bin: Photosynthesis > photophosphorylation > cytochrome b6/f complex > assembly > CCB cytochrome b6 maturation system (system IV)
